Organism: [Bacillus] enclensis. Proteins placed by automatic annotation (unreviewed entries).

Sub-pathway: acetyl-CoA from acetate
Step 1 of 2: acetate kinase (EC 2.7.2.1). Genes: ackA (GA0061094_1464, A0A1C4ADU7)
  acetate + ATP = acetyl phosphate + ADP [RHEA:11352]

Pathway: acetyl-CoA biosynthesis (metabolic intermediate biosynthesis) in [Bacillus] enclensis.
